A KEGG organism pathway
Organism: Shewanella seohaensis (Prokaryotes > Bacteria > other Gammaproteobacteria > Shewanella)
Projected from a reference pathway through KEGG orthologs, so not all of it need apply to this organism.

## Interactions and regulation (reference wiring, genes placed by orthology)
* N7V09_13950 [qseC] activates N7V09_13960 [qseB] by phosphorylation.

## Genes
* hfq (N7V09_20495): RNA chaperone Hfq [K03666]
* N7V09_15755: anthranilate synthase component 1 [K01657; EC 4.1.3.27]
* N7V09_15760: aminodeoxychorismate/anthranilate synthase component II [K01658; EC 4.1.3.27]
* aroG (N7V09_05555): 3-deoxy-7-phosphoheptulonate synthase AroG [K01626; EC 2.5.1.54]
* N7V09_08210: 3-deoxy-7-phosphoheptulonate synthase [K01626; EC 2.5.1.54]
* N7V09_14600: 3-deoxy-7-phosphoheptulonate synthase [K01626; EC 2.5.1.54]
* N7V09_13950: ATP-binding protein [K07645; EC 2.7.13.3]
* N7V09_13960: response regulator transcription factor [K07666]
* N7V09_02190: long-chain fatty acid--CoA ligase [K01897; EC 6.2.1.3]
* N7V09_07075: long-chain fatty acid--CoA ligase [K01897; EC 6.2.1.3]
* fadD (N7V09_11455): long-chain-fatty-acid--CoA ligase FadD [K01897; EC 6.2.1.3]
* N7V09_04180: AMP-binding protein [K01897; EC 6.2.1.3]
* crp (N7V09_20390): cAMP-activated global transcriptional regulator CRP [K10914]
* ribA (N7V09_10290): GTP cyclohydrolase II [K01497; EC 3.5.4.25]
* ribD (N7V09_17770): bifunctional diaminohydroxyphosphoribosylaminopyrimidine deaminase/5-amino-6-(5-phosphoribosylamino)uracil reductase RibD [K11752; EC 3.5.4.26, 1.1.1.193]
* N7V09_13330: efflux transporter outer membrane subunit [K18139]
* yidC (N7V09_02555): membrane protein insertase YidC [K03217]
* N7V09_16135: S8 family serine peptidase [K14645; EC 3.4.21.-]
* secE (N7V09_01515): preprotein translocase subunit SecE [K03073]
* secG (N7V09_18180): preprotein translocase subunit SecG [K03075]
* secY (N7V09_01350): preprotein translocase subunit SecY [K03076]
* yajC (N7V09_16170): preprotein translocase subunit YajC [K03210]
* ftsY (N7V09_03445): signal recognition particle-docking protein FtsY [K03110]
* secB (N7V09_02295): protein-export chaperone SecB [K03071]
* ffh (N7V09_08185): signal recognition particle protein [K03106; EC 3.6.5.4]

The pathway described above: Quorum sensing - Shewanella seohaensis
KEGG pathway sseh02024
Class: Cellular Processes > Cellular community - prokaryotes

Quorum sensing (QS) is a regulatory system that allows bacteria to share information about cell density and adjust gene expression accordingly. All QS bacteria produce and release chemical signal molecules called autoinducers (AIs) that increase in concentration as a function of cell density. The most commonly studied AIs belong to one of the following three categories: acylated homoserine lactones, also referred to as AI-1, used by Gram-negative bacteria; peptide signals, used by Gram-positive bacteria; and AI-2, used by both Gram-negative and Gram-positive bacteria. QS can be divided into at least 4 steps: production of AIs by the bacterial cell; release of AIs, either actively or passively, into the surrounding environment; recognition of AIs by specific receptors; and leading to changes in gene regulation once they exceed a threshold concentration. The processes controlled by QS include virulence, competence, conjugation, antibiotic production, motility, sporulation, and biofilm formation.
